Polypeptide chain elongation in Williamsoniiplasma somnilux

Class: Protein biosynthesis. Proteins placed by automatic annotation (unreviewed entries).

Other members. Genes: efp (ESOMN_v1c04170, A0A2K8NYA7)
